Amino acids and related molecules in Saccharomonospora saliphila YIM 90502
Subsystem of EMBL GEMs Saccharomonospora saliphila YIM 90502, a genome-scale metabolic model of Saccharomonospora saliphila YIM 90502. It holds 5 reactions and 3 genes.
The model file names no subsystems; reactions are grouped by the subsystem or pathway that their identifiers have in BiGG, VMH, KEGG or MetaCyc, so a group may be only a fragment of its pathway.

1. Dihydroxy acid dehydratase  2 3 dihydroxy 3 methylpentanoate (DHAD3)
   (R)-2,3-Dihydroxy-3-methylpentanoate -> H2O + R 2 Oxo 3 methylpentanoate  (cytosol)

2. Isoleucine dehydrogenase (ILEDHr), EC 1.4.1.20, 1.4.1.9
   H2O + L-Isoleucine + Nicotinamide adenine dinucleotide <-> H+ + Nicotinamide adenine dinucleotide - reduced + Ammonium + R 2 Oxo 3 methylpentanoate  (cytosol)
   Genes: WP_019816111.1

3. Gamma glutamyltransferase (GGTAe2), EC 3.4.19, 3.4.19.13
   Reduced glutathione + H2O <-> Cys-Gly + L-Glutamate  (extracellular space)
   Genes: WP_028661758.1

4. Ornithine carbamoyltransferase (OCBT_1), EC 2.1.3.3
   Carbamoyl phosphate + L Ornithine <-> L-Citrulline + H+ + Phosphate  (cytosol)

5. Ornithine transaminase (ORNTA_1), EC 2.6.1.13
   2-Oxoglutarate + L Ornithine -> L-Glutamate + L-Glutamate 5-semialdehyde  (cytosol)
   Genes: WP_019815549.1

Genes: WP_028661758.1, WP_019816111.1, WP_019815549.1